A KEGG organism pathway
Organism: Methanosarcina horonobensis (Prokaryotes > Archaea > Methanobacteriota > Methanosarcina)
The steps and any description are KEGG's general ones. This genome's genes are matched to them by orthology.

Genes
* MSHOH_1306: Single-stranded-DNA-specific exonuclease RecJ [K07462; EC 3.1.-.-]
* MSHOH_2564: Phosphoesterase [K07462; EC 3.1.-.-]
* MSHOH_3392: Single-stranded-DNA-specific exonuclease RecJ [K07462; EC 3.1.-.-]
* MSHOH_3706: ATP-dependent DNA helicase [K03655; EC 5.6.2.4]
* MSHOH_0016: Replication factor A (ssDNA-binding protein) [K07466]

Name of this pathway: Homologous recombination - Methanosarcina horonobensis
KEGG pathway mhor03440
Class: Genetic Information Processing > Replication and repair
